# Coenzyme metabolism > tetrahydrofolate metabolism > p-aminobenzoate biosynthesis

Organism: Oropetium thomaeum
Source: MapMan bin assignment (PLAZA 5.0)

Coenzyme metabolism > tetrahydrofolate metabolism > p-aminobenzoate biosynthesis > aminodeoxychorismate synthase (1):
Ot_Chr2_g16276

Coenzyme metabolism > tetrahydrofolate metabolism > p-aminobenzoate biosynthesis > aminodeoxychorismate lyase (3):
Ot_Chr1_g19114, Ot_Chr3_g17757, Ot_Chr5_g14118

Identifier: 7.5.1
Parent bin: Coenzyme metabolism > tetrahydrofolate metabolism
Child terms with annotated genes: Coenzyme metabolism > tetrahydrofolate metabolism > p-aminobenzoate biosynthesis > aminodeoxychorismate synthase (1); Coenzyme metabolism > tetrahydrofolate metabolism > p-aminobenzoate biosynthesis > aminodeoxychorismate lyase (3)
